Cell cycle organisation > mitosis and meiosis > meiotic recombination > meiotic crossover > class II interference-insensitive crossover pathway > Holliday junction resolvase (SEND1)
Brachypodium distachyon, MapMan bin assignment (PLAZA 5.0)

Identifier: 13.3.5.5.2.4
Parent bin: Cell cycle organisation > mitosis and meiosis > meiotic recombination > meiotic crossover > class II interference-insensitive crossover pathway

Genes assigned to this bin (1):
- LOC100836158 (flap endonuclease GEN-like 2)
